# RNA processing > pre-mRNA splicing > U6-associated LSm accessory ribonucleoprotein complex

Organism: Hordeum vulgare
Source: MapMan bin assignment (PLAZA 5.0)

RNA processing > pre-mRNA splicing > U6-associated LSm accessory ribonucleoprotein complex > component LSm1 (1):
- Horvu_MOREX_2H01G468000

RNA processing > pre-mRNA splicing > U6-associated LSm accessory ribonucleoprotein complex > component LSm2 (1):
- Horvu_MOREX_7H01G405400

RNA processing > pre-mRNA splicing > U6-associated LSm accessory ribonucleoprotein complex > component LSm3 (2):
Horvu_MOREX_3H01G510700, Horvu_MOREX_1H01G482000

RNA processing > pre-mRNA splicing > U6-associated LSm accessory ribonucleoprotein complex > component LSm4 (1):
Horvu_MOREX_3H01G234100

RNA processing > pre-mRNA splicing > U6-associated LSm accessory ribonucleoprotein complex > component LSm5 (1):
- Horvu_MOREX_1H01G357400

RNA processing > pre-mRNA splicing > U6-associated LSm accessory ribonucleoprotein complex > component LSm6 (1):
Horvu_MOREX_2H01G418000

RNA processing > pre-mRNA splicing > U6-associated LSm accessory ribonucleoprotein complex > component LSm7 (1):
- Horvu_MOREX_2H01G724900

RNA processing > pre-mRNA splicing > U6-associated LSm accessory ribonucleoprotein complex > component LSm8 (1):
- Horvu_MOREX_1H01G617900

Identifier: 16.2.3
Parent bin: RNA processing > pre-mRNA splicing
Child terms with annotated genes: RNA processing > pre-mRNA splicing > U6-associated LSm accessory ribonucleoprotein complex > component LSm1 (1); RNA processing > pre-mRNA splicing > U6-associated LSm accessory ribonucleoprotein complex > component LSm2 (1); RNA processing > pre-mRNA splicing > U6-associated LSm accessory ribonucleoprotein complex > component LSm3 (2); RNA processing > pre-mRNA splicing > U6-associated LSm accessory ribonucleoprotein complex > component LSm4 (1); RNA processing > pre-mRNA splicing > U6-associated LSm accessory ribonucleoprotein complex > component LSm5 (1); RNA processing > pre-mRNA splicing > U6-associated LSm accessory ribonucleoprotein complex > component LSm6 (1); RNA processing > pre-mRNA splicing > U6-associated LSm accessory ribonucleoprotein complex > component LSm7 (1); RNA processing > pre-mRNA splicing > U6-associated LSm accessory ribonucleoprotein complex > component LSm8 (1)
